# Cytoskeleton organisation > microtubular network > Kinesin microtubule-based motor protein activities > motor protein (Kinesin-7)

Organism: Triticum dicoccoides
Source: MapMan bin assignment (PLAZA 5.0)

Genes assigned to this bin (20):
LOC119276716, LOC119301695, LOC119309659, LOC119311882, LOC119315093, LOC119320345, LOC119322933, LOC119327731, LOC119337777, LOC119355904, LOC119365043, TRIDC1AG027120, TRIDC1BG033830, TRIDC2AG044380, TRIDC5AG046940-48936, TRIDC5AG046940-53418, TRIDC5AG057630, TRIDC6AG049990, TRIDC6BG058460, TRIDC7AG020710

Identifier: 20.1.3.6
Parent bin: Cytoskeleton organisation > microtubular network > Kinesin microtubule-based motor protein activities
